Organism: Chitinophaga agri. Proteins placed by automatic annotation (unreviewed entries).

Sub-pathway: protein N(6)-(lipoyl)lysine from octanoyl-[acyl-carrier-protein]
Step 1 of 2: lipoyl(octanoyl) transferase (EC 2.3.1.181). Genes: lipB (GWR21_24975, A0A6B9ZPU5)
  octanoyl-[ACP] + L-lysyl-[protein] = N(6)-octanoyl-L-lysyl-[protein] + holo-[ACP] + H(+) [RHEA:17665]
Step 2 of 2: lipoyl synthase (EC 2.8.1.8). Genes: lipA (GWR21_25280, A0A6B9ZQR8)
  [[Fe-S] cluster scaffold protein carrying a second [4Fe-4S](2+) cluster] + N(6)-octanoyl-L-lysyl-[protein] + 2 oxidized [2Fe-2S]-[ferredoxin] + 2 S-adenosyl-L-methionine + 4 H(+) = [[Fe-S] cluster scaffold protein] + N(6)-[(R)-dihydrolipoyl]-L-lysyl-[protein] + 4 Fe(3+) + 2 hydrogen sulfide + 2 5'-deoxyadenosine + 2 L-methionine + 2 reduced [2Fe-2S]-[ferredoxin] [RHEA:16585]

Pathway: protein lipoylation via endogenous pathway (protein modification) in Chitinophaga agri.
